One subsystem of EMBL GEMs Corynebacterium phocae M408 89 1, a genome-scale metabolic model of Corynebacterium phocae M408 89 1: 20 reactions and 18 genes.
The model file names no subsystems; reactions are grouped by the subsystem or pathway that their identifiers have in BiGG, VMH, KEGG or MetaCyc, so a group may be only a fragment of its pathway.

- D-Erythrose 4-phosphate + H2O + Phosphoenolpyruvate => 2-Dehydro-3-deoxy-D-arabino-heptonate 7-phosphate + Phosphate in the cytosol. 3-deoxy-D-arabino-heptulosonate 7-phosphate synthetase (EC 2.5.1.54), encoded by WP_075733466.1.
- 2-Dehydro-3-deoxy-D-arabino-heptonate 7-phosphate => 3-Dehydroquinate + Phosphate in the cytosol. 3-dehydroquinate synthase (EC 4.2.3.4), encoded by WP_075733930.1.
- 3-Dehydroquinate => 3-Dehydroshikimate + H2O in the cytosol. 3-dehydroquinate dehydratase, irreversible (EC 4.2.1.10), encoded by WP_075733932.1.
- 3-Dehydroshikimate + H+ + NADPH <=> NADP+ + Shikimate in the cytosol. Shikimate dehydrogenase (EC 1.1.1.282), encoded by WP_075733922.1.
- ATP + Shikimate => ADP + H+ + Shikimate 5-phosphate in the cytosol. Shikimate kinase (EC 2.7.1.71), encoded by WP_075733928.1.
- Phosphoenolpyruvate + Shikimate 5-phosphate <=> 5-O-(1-Carboxyvinyl)-3-phosphoshikimate + Phosphate in the cytosol. 3-phosphoshikimate 1-carboxyvinyltransferase (EC 2.5.1.19), encoded by WP_075735261.1.
- 5-O-(1-Carboxyvinyl)-3-phosphoshikimate => Chorismate + Phosphate in the cytosol. Chorismate synthase (EC 4.2.3.5), encoded by WP_075733926.1.
- Chorismate + L-Glutamine => Anthranilate + L-Glutamate + H+ + Pyruvate in the cytosol. Anthranilate synthase (EC 4.1.3.27), encoded by WP_075734786.1 or (WP_075736154.1 and WP_075736158.1).
- Anthranilate + 5-Phospho-alpha-D-ribose 1-diphosphate => Diphosphate + N-(5-Phospho-D-ribosyl)anthranilate in the cytosol. Anthranilate phosphoribosyltransferase (EC 2.4.2.18), encoded by WP_075734786.1 or WP_075736158.1.
- N-(5-Phospho-D-ribosyl)anthranilate => 1-(2-Carboxyphenylamino)-1-deoxy-D-ribulose 5-phosphate in the cytosol. Phosphoribosylanthranilate isomerase (irreversible) (EC 5.3.1.24), encoded by WP_075733572.1 or WP_075736160.1.
- 1-(2-Carboxyphenylamino)-1-deoxy-D-ribulose 5-phosphate + H+ => C'-(3-Indolyl)-glycerol 3-phosphate + CO2 + H2O in the cytosol. Indole-3-glycerol-phosphate synthase (EC 4.1.1.48), encoded by WP_075733577.1 or WP_075736160.1.
- C'-(3-Indolyl)-glycerol 3-phosphate + L-Serine => Glyceraldehyde 3-phosphate + H2O + L-Tryptophan in the cytosol. Tryptophan synthase (indoleglycerol phosphate) (EC 4.2.1.20), encoded by WP_075736162.1 and WP_075736164.1.
- C'-(3-Indolyl)-glycerol 3-phosphate => Glyceraldehyde 3-phosphate + Indole in the cytosol. Tryptophan synthase (indoleglycerol phosphate) (EC 4.2.1.20), encoded by WP_075736162.1 and WP_075736164.1.
- Indole + L-Serine => H2O + L-Tryptophan in the cytosol. Tryptophan synthase (indole) (EC 4.2.1.20), encoded by WP_075736162.1 and WP_075736164.1.
- 2-Oxoglutarate + L-Tyrosine <=> 3-(4-Hydroxyphenyl)pyruvate + L-Glutamate in the cytosol. Tyrosine transaminase (EC 2.6.1.1, 2.6.1.5, 2.6.1.57), no gene assigned.
- Chorismate => Prephenate in the cytosol. Chorismate mutase (EC 5.4.99.5), no gene assigned.
- NAD+ + Prephenate => 3-(4-Hydroxyphenyl)pyruvate + CO2 + NADH in the cytosol. Prephenate dehydrogenase (EC 1.3.1.12), encoded by WP_075732396.1.
- H+ + Prephenate => CO2 + H2O + Phenylpyruvate in the cytosol. Prephenate dehydratase (EC 4.2.1.91), encoded by WP_075736023.1.
- CoA + Phenylpyruvate + Ferredoxin (oxidized form 4:2) <=> CO2 + H+ + Phenylacetyl-CoA + Ferredoxin (reduced form 4:2) in the cytosol. Indolepyruvate ferredoxin oxidoreductase (phenylpyvurate), no gene assigned.
- H+ + Indolepyruvate <=> CO2 + Indole 3 acetaldehyde in the cytosol. Indole 3 pyruvate decarboxylase (EC 4.1.1.74), encoded by WP_075736182.1.

Subsystem: Tyrosine, Tryptophan, and Phenylalanine Metabolism